Pathway: Glycerolipid metabolism - Staphylococcus schleiferi 2317-03
KEGG pathway sscz00561
Organism: Staphylococcus schleiferi 2317-03 (Prokaryotes > Bacteria > Bacilli > Staphylococcus)
Genes are placed on KEGG's reference pathway by orthology. The organism may not use every step.
Class: Metabolism > Lipid metabolism

Acylglycerol degradation (module M00098, partly present)
Step 1: Triacylglycerol => 1,2-Diacyl-sn-glycerol. Triacylglycerol + H2O <=> 1,2-Diacyl-sn-glycerol + Fatty acid (R02250, EC 3.1.1.3). Catalysed by triacylglycerol lipase: RN70_01530, RN70_02095, RN70_11945.
Step 2: 1,2-Diacyl-sn-glycerol => 1-Acylglycerol. 1,2-Diacyl-sn-glycerol + H2O <=> 1-Acylglycerol + Fatty acid (R02687, EC 3.1.1.3). Catalysed by triacylglycerol lipase: RN70_01530, RN70_02095, RN70_11945.
Step 3: 1-Acylglycerol => Glycerol. Reaction R01351. No gene is listed for this step.

Further reactions
* 1-Acyl-sn-glycerol 3-phosphate => Phosphatidate. Phosphatidate + CoA <=> 1-Acyl-sn-glycerol 3-phosphate + Acyl-CoA (R02241, EC 2.3.1.51). Catalysed by 1-acyl-sn-glycerol-3-phosphate acyltransferase: RN70_05380.
* Glycerol => sn-Glycerol 3-phosphate. ATP + Glycerol <=> ADP + sn-Glycerol 3-phosphate (R00847, EC 2.7.1.30). Catalysed by glycerol kinase: glpK (RN70_07725).
* Acyl phosphate + sn-Glycerol 3-phosphate => 1-Acyl-sn-glycerol 3-phosphate. Acyl phosphate + sn-Glycerol 3-phosphate <=> 1-Acyl-sn-glycerol 3-phosphate + Orthophosphate (R12241, EC 2.3.1.275). Catalysed by acyl phosphate:glycerol-3-phosphate acyltransferase: RN70_07330.
* 1,2-Diacyl-sn-glycerol => Phosphatidate. ATP + 1,2-Diacyl-sn-glycerol <=> ADP + Phosphatidate (R02240, EC 2.7.1.107). Catalysed by diacylglycerol kinase (ATP): RN70_04440.
* 1,2-Diacyl-sn-glycerol => 3-D-Glucosyl-1,2-diacylglycerol. UDP-glucose + 1,2-Diacyl-sn-glycerol <=> UDP + 3-D-Glucosyl-1,2-diacylglycerol (R02689, EC 2.4.1.315). Catalysed by processive 1,2-diacylglycerol beta-glucosyltransferase: RN70_09190.
* 3-D-Glucosyl-1,2-diacylglycerol => Diglucosyldiacylglycerol. 3-D-Glucosyl-1,2-diacylglycerol + UDP-glucose <=> Diglucosyldiacylglycerol + UDP (R04377, EC 2.4.1.315). Catalysed by processive 1,2-diacylglycerol beta-glucosyltransferase: RN70_09190.
* Diglucosyldiacylglycerol => Glycerophosphoglycoglycerolipid. Phosphatidylglycerol + Diglucosyldiacylglycerol <=> 1,2-Diacyl-sn-glycerol + Glycerophosphoglycoglycerolipid (R05081, EC 2.7.8.20). Catalysed by lipoteichoic acid synthase: RN70_10415.
* Digalactosyl-diacylglycerol => 1,2-Diacyl-3-beta-D-galactosyl-sn-glycerol. Digalactosyl-diacylglycerol + H2O <=> 1,2-Diacyl-3-beta-D-galactosyl-sn-glycerol + D-Galactose (R04470, EC 3.2.1.22). Catalysed by alpha-galactosidase: RN70_00435.
* alpha-Kojibiosyldiacylglycerol => Glycerophosphoglycoglycerolipid. Phosphatidylglycerol + alpha-Kojibiosyldiacylglycerol <=> 1,2-Diacyl-sn-glycerol + Glycerophosphoglycoglycerolipid (R10849, EC 2.7.8.20). Catalysed by lipoteichoic acid synthase: RN70_10415.
* Glycerol <=> Glycerone. Glycerol + NAD+ <=> Glycerone + NADH + H+ (R01034, EC 1.1.1.6). Catalysed by glycerol dehydrogenase: RN70_00495.
* Glycerone => Glycerone phosphate. Phosphoenolpyruvate + Glycerone <=> Pyruvate + Glycerone phosphate (R01012, EC 2.7.1.121). Catalysed by phosphoenolpyruvate---glycerone phosphotransferase subunit DhaK: RN70_00500, RN70_01930; phosphoenolpyruvate---glycerone phosphotransferase subunit DhaL: RN70_00505, RN70_01935; phosphoenolpyruvate---glycerone phosphotransferase subunit DhaM: RN70_00510, RN70_01940.
* D-Glyceraldehyde <=> D-Glycerate. D-Glyceraldehyde + NAD+ + H2O <=> D-Glycerate + NADH + H+ (R01752, EC 1.2.1.3). Catalysed by aldehyde dehydrogenase (NAD+): RN70_02455, RN70_03770.
* D-Glycerate => 2-Phospho-D-glycerate. D-Glycerate + ATP <=> 2-Phospho-D-glycerate + ADP (R08572, EC 2.7.1.165). Catalysed by glycerate 2-kinase: RN70_02365, RN70_10310.
* Acyl-[acyl-carrier protein] => Acyl phosphate. Acyl-[acyl-carrier protein] + Orthophosphate <=> Acyl phosphate + Acyl-carrier protein (R12240, EC 2.3.1.274). Catalysed by phosphate acyltransferase: RN70_08170.
